L-phenylalanine degradation in Lysobacter arseniciresistens ZS79

Class: Amino-acid degradation. Proteins placed by automatic annotation (unreviewed entries).

Sub-pathway: acetoacetate and fumarate from L-phenylalanine
Step 1 of 6: phenylalanine 4-monooxygenase (EC 1.14.16.1). Genes: N799_02495 (A0A0A0F5Y1)
  (6R)-L-erythro-5,6,7,8-tetrahydrobiopterin + L-phenylalanine + O2 = (4aS,6R)-4a-hydroxy-L-erythro-5,6,7,8-tetrahydrobiopterin + L-tyrosine [RHEA:20273]
Step 4 of 6: homogentisate 1,2-dioxygenase (EC 1.13.11.5). Genes: hmgA (N799_06800, A0A0A0EYF2)
  homogentisate + O2 = 4-maleylacetoacetate + H(+) [RHEA:15449]
